AGORA2 Streptococcus sanguinis SK1057: Glyoxylate and dicarboxylate metabolism
Organism: Streptococcus sanguinis SK1057
5 reactions and 7 genes.

1. 3-Ethylmalate glyoxylate-lyase (CoA-butanoylating)
   3-Ethylmalate + CoA + H+ <-> Butanoyl-CoA + glyoxylate + H2O  (cytosol)
   Genes: WP_004187976.1 or WP_004184264.1

2. Glycoaldehyde:CO2 ligase, EC 4.1.1.40
   CO2 + glycolaldehyde -> H+ + 3-hydroxypyruvate  (cytosol)
   Genes: HMPREF9394_RS06955
   MetaNetX MNXR3013

3. Glycerate Kinase, EC 2.7.1.165, 2.7.1.31
   ATP + D-glycerate -> D-Glycerate 2-phosphate + ADP + H+  (cytosol)
   Genes: HMPREF9394_RS05885
   KEGG R08572; MetaNetX MNXR100329

4. lacaldehyde reductase (S-propane-1,2-diol forming), EC 1.1.1.77
   H+ + (S)-lactaldehyde + NADH <-> (S)-propane-1,2-diol + NAD+  (cytosol)
   Genes: WP_004185326.1 or WP_004185326.1
   Rhea 15936; KEGG R02258; MetaNetX MNXR95714

5. Phosphoglycolate Phosphatase, EC 3.1.3.18
   2-phosphonatoglycolate(3-) + H2O -> glycolate + phosphate  (cytosol)
   Genes: HMPREF9394_RS10665 or WP_004184962.1
   MetaNetX MNXR4193